Clusters of the STRING functional association network
Organism: Bdellovibrio bacteriovorus HD100

GMC oxidoreductase, and DNA-binding HTH domain, TetR-type: choA, BD_RS03385, BD_RS09855, choD, BD_RS16995, BD_RS17000
Mixed, incl. Transcription regulator LuxR, C-terminal, and Thioesterase domain: BD_RS06260, BD_RS06265, BD_RS06270, BD_RS08325, BD_RS08330, BD_RS09845
Mixed, incl. Thiamine metabolic process, and Esterase-like activity of phytase: BD_RS03535, BD_RS03540, BD_RS11260, BD_RS11265, BD_RS11270, BD_RS11280
Mostly uncharacterized, incl. Tetratricopeptide repeat, and Cytochrome complex assembly: BD_RS00350, BD_RS00515, BD_RS01030, BD_RS01835, BD_RS02170, BD_RS02175, BD_RS02180, BD_RS02185, BD_RS02190, BD_RS02755, BD_RS04190, BD_RS04485, BD_RS05325, BD_RS07300, BD_RS07305, BD_RS09050, ostA, dedA-2, BD_RS10795, BD_RS11100, BD_RS11795, BD_RS12845, BD_RS12930, top6A, top6B, BD_RS13175, BD_RS13180, BD_RS13185, BD_RS13480, BD_RS13485, lolE, BD_RS14375, BD_RS14380, BD_RS14385, BD_RS14390, BD_RS14395, BD_RS14400, pkn, BD_RS15360, BD_RS15365, Bd3358, BD_RS15370, BD_RS15375, mxcB, BD_RS15595, BD_RS18000, BD_RS16655, BD_RS17115, BD_RS17120, yheU, BD_RS18220, BD_RS17270, BD_RS17570, BD_RS17690, BD_RS17765
Mixed, incl. Tetratricopeptide repeat, and Cytochrome complex assembly: BD_RS00350, BD_RS00515, BD_RS01030, BD_RS01835, BD_RS02170, BD_RS02175, BD_RS02180, BD_RS02185, BD_RS02190, BD_RS02755, BD_RS04190, BD_RS04485, BD_RS05325, BD_RS07300, BD_RS07305, BD_RS09050, ostA, dedA-2, BD_RS10795, BD_RS11100, BD_RS11795, BD_RS12845, BD_RS12930, top6A, top6B, BD_RS13175, BD_RS13180, BD_RS13185, BD_RS13480, BD_RS13485, pkn, BD_RS15360, BD_RS15365, Bd3358, BD_RS15370, BD_RS15375, mxcB, BD_RS15595, BD_RS18000, BD_RS16655, BD_RS17115, BD_RS17120, yheU, BD_RS18220, BD_RS17270, BD_RS17570, BD_RS17690, BD_RS17765
Mixed, incl. Tetratricopeptide repeat, and Cytochrome complex assembly: BD_RS00350, BD_RS00515, BD_RS01030, BD_RS01835, BD_RS02170, BD_RS02175, BD_RS02180, BD_RS02185, BD_RS02755, BD_RS04190, BD_RS04485, BD_RS05325, BD_RS07300, BD_RS07305, BD_RS09050, ostA, dedA-2, BD_RS10795, BD_RS11100, BD_RS11795, BD_RS12845, BD_RS12930, top6A, top6B, BD_RS13175, BD_RS13180, BD_RS13185, BD_RS13480, BD_RS13485, pkn, BD_RS15595, BD_RS18000, BD_RS16655, BD_RS17115, BD_RS17120, yheU, BD_RS18220, BD_RS17270, BD_RS17570, BD_RS17690, BD_RS17765
Mixed, incl. Tetratricopeptide repeat, and Cytochrome complex assembly: BD_RS00350, BD_RS00515, BD_RS01030, BD_RS01835, BD_RS02170, BD_RS02175, BD_RS02180, BD_RS02185, BD_RS02755, BD_RS05325, BD_RS07300, BD_RS07305, BD_RS09050, ostA, BD_RS12845, BD_RS12930, pkn, BD_RS15595, BD_RS18000, BD_RS16655, BD_RS17115, BD_RS17120, BD_RS17270, BD_RS17570, BD_RS17765
Mixed, incl. Tetratricopeptide repeats, and YD repeat: BD_RS00350, BD_RS00515, BD_RS01030, BD_RS02755, BD_RS05325, ostA, BD_RS12845, BD_RS15595, BD_RS18000, BD_RS16655, BD_RS17115, BD_RS17120, BD_RS17270, BD_RS17570, BD_RS17765
Mixed, incl. YD repeat, and Concanavalin A-like lectin/glucanase domain superfamily: BD_RS00515, BD_RS05325, BD_RS18000, BD_RS17270, BD_RS17765
Tetratricopeptide repeats: BD_RS00350, BD_RS01030, ostA, BD_RS12845, BD_RS15595, BD_RS17570
YscD, cytoplasmic domain, and PPM-type phosphatase-like domain superfamily: BD_RS01835, BD_RS02170, BD_RS02175, BD_RS02180, BD_RS02185, pkn
Protein export: secA, secG, ftsY, srp54, yajC, secE, yidC
Mostly uncharacterized, incl. Rhomboid family, and SNARE associated Golgi protein: BD_RS04190, BD_RS04485, dedA-2, BD_RS10795, BD_RS11100, BD_RS11795, top6A, top6B, BD_RS13480, BD_RS13485, yheU, BD_RS18220, BD_RS17690
Mixed, incl. Rhomboid family, and SNARE associated Golgi protein: BD_RS04485, dedA-2, BD_RS10795, BD_RS11100, top6A, top6B
Mixed, incl. Import into cell, and CHASE2 is an extracellular sensory domain, which is present in various classes of transmembrane receptors that are parts of signal transduction pathways in bacteria. Specifically, CHASE2 domains are found in histidine kinases, adenylate cyclases, ...: BD_RS15360, Bd3358, BD_RS15370, BD_RS15375, mxcB
Mixed, incl. PD-(D/E)XK nuclease superfamily: BD_RS14375, BD_RS14380, BD_RS14385, BD_RS14390, BD_RS14395
Mixed, incl. ABC-2 transporter-like, and Endonuclease/Exonuclease/phosphatase family: BD_RS07785, BD_RS07795, BD_RS08095, BD_RS13470, ycjI-2, BD_RS16405, BD_RS16410, BD_RS16415, drrA, drrB, BD_RS16430, BD_RS16440, BD_RS16780
ABC-2 transporter-like, and Acetyltransferase (GNAT) domain: BD_RS16415, drrA, drrB, BD_RS16430, BD_RS16440
Mixed, incl. Carboxypeptidase, and Aminoacyltransferase activity: BD_RS07785, BD_RS07795, BD_RS08095, BD_RS13470, ycjI-2, BD_RS16780
Mixed, incl. Helix-turn-helix domain, and Polymerase/histidinol phosphatase-like: BD_RS17500, BD_RS17505, pilF, BD_RS17525, BD_RS17530, BD_RS17535
Mixed, incl. ABC-2 family transporter protein, and ABC transporter-like, ATP-binding domain: gldA, gldF, gldG, BD_RS04725, BD_RS04735
Mixed, incl. Bacterial nucleoid, and Asparaginase activity: BD_RS11335, BD_RS11345, BD_RS11350, BD_RS11370, BD_RS11380, BD_RS11385, BD_RS11390, BD_RS12620, BD_RS17060, recR, MglA, BD_RS17080, BD_RS17085, BD_RS17090, BD_RS17095
Mixed, incl. Surface antigen D15-like, and Translocation and assembly module TamB: BD_RS11370, BD_RS11380, BD_RS11385, BD_RS11390, BD_RS12620
Mixed, incl. Response to radiation, and Regulation of protein localization: BD_RS17060, recR, MglA, BD_RS17080, BD_RS17085
Mixed, incl. Fatty acid desaturase, and Bacterial nucleoid: recO, BD_RS14050, BD_RS14055, BD_RS14060, BD_RS14065
Mixed, incl. Protein transport, and TonB/TolA, C-terminal: glnE, aglW, BD_RS00835, aglV, aglX, BD_RS00850, tcaB, BD_RS01830, BD_RS01895, BD_RS01900, BD_RS01905, BD_RS01910, BD_RS01915, BD_RS01925, BD_RS01930, BD_RS01935, aglR, BD_RS01945, aarF, BD_RS01960, Bd0426, BD_RS01965, Bd0428, tolQ, tolR, tonB, aglR-2, tolR-2, aglS, BD_RS06325, BD_RS06680, BD_RS06685, BD_RS06690, BD_RS06695, BD_RS06700, agmU-2, aglS-2, BD_RS06715, aglR-3, BD_RS06725, BD_RS06730, mazG, BD_RS06740, ybeY, tonB-2, BD_RS15035, tonB-3, btuB, BD_RS17235
Mixed, incl. Protein transport, and TonB/TolA, C-terminal: glnE, aglW, BD_RS00835, aglV, aglX, BD_RS00850, tcaB, BD_RS01830, tolQ, tolR, aglR-2, tolR-2, aglS, BD_RS06325, BD_RS06680, BD_RS06685, BD_RS06690, BD_RS06695, BD_RS06700, agmU-2, aglS-2, BD_RS06715, aglR-3, BD_RS06725, BD_RS06730, mazG, BD_RS06740, ybeY, tonB-2, BD_RS15035, tonB-3, btuB, BD_RS17235
Mixed, incl. Energy transducer activity, and Biopolymer transport protein ExbD/TolR: glnE, aglW, BD_RS00835, aglV, aglX, BD_RS00850, tolQ, tolR, aglR-2, tolR-2, aglS, BD_RS06325, tonB-2, BD_RS15035, tonB-3, btuB, BD_RS17235
Mixed, incl. TonB, C-terminal, and TonB-dependent receptor, plug domain superfamily: tolQ, tolR, aglR-2, tolR-2, aglS, BD_RS06325, tonB-2, BD_RS15035, tonB-3, btuB, BD_RS17235
Biopolymer transport protein ExbD/TolR, and TonB, C-terminal: tolQ, tolR, aglR-2, tolR-2, aglS, tonB-2
Mixed, incl. GlnD PII-uridylyltransferase, and Periplasm: glnE, aglW, BD_RS00835, aglV, aglX
Mixed, incl. Biopolymer transport protein ExbD/TolR, and GYF domain 2: BD_RS06680, BD_RS06685, BD_RS06690, BD_RS06695, BD_RS06700, agmU-2, aglS-2, BD_RS06715, aglR-3, BD_RS06725, BD_RS06730
Biopolymer transport protein ExbD/TolR, and MotA/TolQ/ExbB proton channel family: BD_RS06695, agmU-2, aglS-2, BD_RS06715, aglR-3
Mixed, incl. Gram-negative bacterial TonB protein C-terminal, and Biopolymer transport protein ExbD/TolR: BD_RS01895, BD_RS01900, BD_RS01905, BD_RS01910, BD_RS01915, BD_RS01925, BD_RS01930, BD_RS01935, aglR, BD_RS01945, aarF, tonB
Biopolymer transport protein ExbD/TolR, and Tetratricopeptide repeat: BD_RS01925, BD_RS01930, BD_RS01935, aglR, tonB
Mixed, incl. Gram-negative bacterial TonB protein C-terminal, and Outer membrane beta-barrel protein, Proteobacteria: BD_RS01895, BD_RS01900, BD_RS01905, BD_RS01910, BD_RS01915
Mostly uncharacterized, incl. Biopolymer transport protein ExbD/TolR, and Chloride channel, core: BD_RS10835, BD_RS10840, BD_RS10845, BD_RS10850, BD_RS10855, BD_RS10860, BD_RS10865, aglS-3, BD_RS10875, aglR-4, eriC3, BD_RS10890, BD_RS10895, BD_RS10900, BD_RS10905, BD_RS10910
Mixed, incl. Biopolymer transport protein ExbD/TolR, and MotA/TolQ/ExbB proton channel family: BD_RS10835, BD_RS10840, BD_RS10845, BD_RS10850, BD_RS10855, BD_RS10860, BD_RS10865, aglS-3, BD_RS10875, aglR-4
Mixed, incl. Outer membrane beta-barrel protein, Proteobacteria, and Tetratricopeptide repeats: BD_RS10840, BD_RS10845, BD_RS10850, BD_RS10860, BD_RS10865
Aminoacyl-tRNA biosynthesis: gatC, gatA, gatB, BD_RS00290, serS, leuS-2, valS, alaS, trpS, asnS, hisS, glyS, tyrS, glnS, thrS, pheS, pheT, metG, thrS-2, argS, IleRS, cysS, gltX, lysS, BD_RS12390, proS, aspS
